Taurine and hypotaurine metabolism - Macrotis lagotis (bilby)
KEGG pathway mlao00430
Organism: Macrotis lagotis (bilby) (Eukaryotes > Animals > Mammals > other Metatheria)
Projected from a reference pathway through KEGG orthologs, so not all of it need apply to this organism.
Only part of this genome's gene assignments is listed here.
Class: Metabolism > Metabolism of other amino acids

## Reactions
* L-Cysteine => 3-Sulfino-L-alanine. L-Cysteine + Oxygen <=> 3-Sulfino-L-alanine (R00893, EC 1.13.11.20). Catalysed by cysteine dioxygenase: CDO1 (141503463).
* Taurine => 5-L-Glutamyl-taurine. (5-L-Glutamyl)-peptide + Taurine <=> Peptide + 5-L-Glutamyl-taurine (R01687, EC 2.3.2.2). Catalysed by gamma-glutamyltranspeptidase / glutathione hydrolase: GGT6 (141495180), GGT7 (141505861); gamma-glutamyltranspeptidase / glutathione hydrolase / leukotriene-C4 hydrolase: 141497130.
* Taurine => Taurocholate. Choloyl-CoA + Taurine <=> CoA + Taurocholate (R03720, EC 2.3.1.65). Catalysed by bile acid-CoA:amino acid N-acyltransferase: 141495839.
* Cysteamine => Hypotaurine. Cysteamine + Oxygen <=> Hypotaurine (R02467, EC 1.13.11.19). Catalysed by cysteamine dioxygenase: ADO (141520645).
